MapMan bin: RNA processing > organelle machinery > post-transcriptional gene expression regulation > mitochondrial transcript stability factor (MTSF1)
Species: Musa acuminata
Database: MapMan bin assignment (PLAZA 5.0)
Identifier: 16.11.5.7
Parent bin: RNA processing > organelle machinery > post-transcriptional gene expression regulation

Genes assigned to this bin (1):
- Ma05_g17800
